S-adenosyl-L-methionine biosynthesis in Acinetobacter bouvetii DSM 14964 = CIP 107468

Class: Amino-acid biosynthesis. Proteins placed by automatic annotation (unreviewed entries).

Sub-pathway: S-adenosyl-L-methionine from L-methionine
Step 1 of 1: methionine adenosyltransferase (EC 2.5.1.6). Genes: metK (F941_01862, N9DPW3)
  L-methionine + ATP + H2O = S-adenosyl-L-methionine + phosphate + diphosphate [RHEA:21080]
